Organism: Paenibacillus ginsengarvi. Proteins placed by automatic annotation (unreviewed entries).

Sub-pathway: L-homoserine from L-aspartate
Step 1 of 3: aspartate kinase (EC 2.7.2.4). Genes: D7M11_12020 (A0A3B0CIN4), dapG (D7M11_00400, A0A3B0CTN8)
  L-aspartate + ATP = 4-phospho-L-aspartate + ADP [RHEA:23776]
Step 3 of 3: homoserine dehydrogenase (EC 1.1.1.3). Genes: D7M11_16720 (A0A3B0CBP3)
  L-homoserine + NADP(+) = L-aspartate 4-semialdehyde + NADPH + H(+) [RHEA:15761]

Sub-pathway: L-methionine from L-homocysteine (MetE route)
Step 1 of 1: 5-methyltetrahydropteroyltriglutamate--homocysteine S-methyltransferase (EC 2.1.1.14). Genes: metE (D7M11_09045, A0A3B0CL16)
  5-methyltetrahydropteroyltri-L-glutamate + L-homocysteine = tetrahydropteroyltri-L-glutamate + L-methionine [RHEA:21196]

Sub-pathway: L-methionine from L-homocysteine (MetH route)
Step 1 of 1: methionine synthase (EC 2.1.1.13). Genes: metH (D7M11_14030, A0A3B0CD21)
  (6S)-5-methyl-5,6,7,8-tetrahydrofolate + L-homocysteine = (6S)-5,6,7,8-tetrahydrofolate + L-methionine [RHEA:11172]

Sub-pathway: O-acetyl-L-homoserine from L-homoserine
Step 1 of 1: homoserine O-acetyltransferase (EC 2.3.1.31). Genes: metA (D7M11_33305, A0A3B0AWE6)
  L-homoserine + acetyl-CoA = O-acetyl-L-homoserine + CoA [RHEA:13701]

Pathway: L-methionine biosynthesis via de novo pathway (amino-acid biosynthesis) in Paenibacillus ginsengarvi.
